Pyrimidine synthesis in Faecalibacterium prausnitzii ERR1022327
Subsystem of AGORA2 Faecalibacterium prausnitzii ERR1022327, a genome-scale metabolic model of Faecalibacterium prausnitzii ERR1022327, version 2.01. It holds 12 reactions and 21 genes.

reaction | equation | compartment | EC | gene rule | PMID
Carbamoyl-Phosphate Synthase (Glutamine-Hydrolysing) | 2 ATP + L-glutamine + Water + Bicarbonate => 2 ADP + Carbamoyl phosphate + L-glutamate + 2 proton + hydrogenphosphate | cytosol | 6.3.5.5 | ERR1022327.contigs.RAST.CDS.1081 and ERR1022327.contigs.RAST.CDS.1080 | -
aspartate carbamoyltransferase | L-aspartate + Carbamoyl phosphate => N-Carbamoyl-L-aspartate + proton + hydrogenphosphate | cytosol | 2.1.3.2 | (ERR1022327.contigs.RAST.CDS.2761 or ERR1022327.contigs.RAST.CDS.103) or ERR1022327.contigs.RAST.CDS.2762 | -
Dihydroorotase | (S)-dihydroorotate + Water <=> N-Carbamoyl-L-aspartate + proton | cytosol | 3.5.2.3 | ERR1022327.contigs.RAST.CDS.1075 | -
CTP Synthase (Glutamine) | ATP + L-glutamine + Water + UTP => ADP + CTP + L-glutamate + 2 proton + hydrogenphosphate | cytosol | 6.3.4.2 | ERR1022327.contigs.RAST.CDS.1137 | -
dihydoorotic acid dehydrogenase (quinone8) | (S)-dihydroorotate + Ubiquinone-8 => Orotate + Ubiquinol-8 | cytosol | 1.3.5.2 | ERR1022327.contigs.RAST.CDS.1077 and ERR1022327.contigs.RAST.CDS.1078 | -
Orotidine-5-phosphate pyrophosphate phosphoribosyltransferase | Orotate + 5-Phospho-alpha-D-ribose 1-diphosphate => Orotidine 5-phosphate + Diphosphate | cytosol | 2.4.2.10 | ERR1022327.contigs.RAST.CDS.1079 | -
Orotidine-5-Phosphate Decarboxylase | proton + Orotidine 5-phosphate => Carbon dioxide + UMP | cytosol | 4.1.1.23 | ERR1022327.contigs.RAST.CDS.1076 | -
dihydroorotic acid (menaquinone-8) | (S)-dihydroorotate + Menaquinone 8 => Menaquinol 8 + Orotate | cytosol | 1.3.5.2 | ERR1022327.contigs.RAST.CDS.1078 and ERR1022327.contigs.RAST.CDS.1077 | -
Uridine Kinase (ATP:Uridine) | ATP + Uridine => ADP + proton + UMP | cytosol | 2.7.1.213, 2.7.1.48 | ERR1022327.contigs.RAST.CDS.1720 or ERR1022327.contigs.RAST.CDS.1864 or ERR1022327.contigs.RAST.CDS.1236 | -
uridine kinase (GTP:Uridine) | GTP + Uridine => GDP + proton + UMP | cytosol | 2.7.1.48 | ERR1022327.contigs.RAST.CDS.1720 or ERR1022327.contigs.RAST.CDS.1236 or ERR1022327.contigs.RAST.CDS.1864 | -
uridine kinase (ITP:Uridine) | ITP(3-) + Uridine => proton + IDP(3-) + UMP | cytosol | 2.7.1.48 | ERR1022327.contigs.RAST.CDS.1236 or ERR1022327.contigs.RAST.CDS.1864 or ERR1022327.contigs.RAST.CDS.1720 | -
yUMP synthetase | alpha-D-Ribose 5-phosphate + uracil <=> Water + Pseudouridine 5-phosphate | cytosol | 4.2.1.70 | (ERR1022327.contigs.RAST.CDS.1540 and ERR1022327.contigs.RAST.CDS.665) or (ERR1022327.contigs.RAST.CDS.1589 and unknown genes and ERR1022327.contigs.RAST.CDS.2518 and (ERR1022327.contigs.RAST.CDS.921 or ERR1022327.contigs.RAST.CDS.387) and ERR1022327.contigs.RAST.CDS.2718) | -

Genes: ERR1022327.contigs.RAST.CDS.2761, ERR1022327.contigs.RAST.CDS.103, ERR1022327.contigs.RAST.CDS.2762, ERR1022327.contigs.RAST.CDS.1081, ERR1022327.contigs.RAST.CDS.1080, ERR1022327.contigs.RAST.CDS.1137, ERR1022327.contigs.RAST.CDS.1077, ERR1022327.contigs.RAST.CDS.1078, ERR1022327.contigs.RAST.CDS.1075, ERR1022327.contigs.RAST.CDS.1076, ERR1022327.contigs.RAST.CDS.1079, ERR1022327.contigs.RAST.CDS.1720, ERR1022327.contigs.RAST.CDS.1864, ERR1022327.contigs.RAST.CDS.1236, ERR1022327.contigs.RAST.CDS.1540, ERR1022327.contigs.RAST.CDS.665, ERR1022327.contigs.RAST.CDS.1589, ERR1022327.contigs.RAST.CDS.2518, ERR1022327.contigs.RAST.CDS.921, ERR1022327.contigs.RAST.CDS.387, ERR1022327.contigs.RAST.CDS.2718